UMP biosynthesis via de novo pathway in Candidatus Nitrosocosmicus franklandianus

Class: Pyrimidine metabolism. Proteins placed by automatic annotation (unreviewed entries).

Sub-pathway: (S)-dihydroorotate from bicarbonate
Step 1 of 3: carbamoyl-phosphate synthase (glutamine-hydrolyzing) (EC 6.3.5.5); glutaminase (EC 3.5.1.2). Genes: carA (NFRAN_0407, A0A484I6B5)
  hydrogencarbonate + L-glutamine + 2 ATP + H2O = carbamoyl phosphate + L-glutamate + 2 ADP + phosphate + 2 H(+) [RHEA:18633]
  L-glutamine + H2O = L-glutamate + NH4(+) [RHEA:15889]
Step 2 of 3: aspartate carbamoyltransferase (EC 2.1.3.2). Genes: pyrB (NFRAN_1858, A0A484I8Y9)
  carbamoyl phosphate + L-aspartate = N-carbamoyl-L-aspartate + phosphate + H(+) [RHEA:20013]

Sub-pathway: UMP from orotate
Step 1 of 2: orotate phosphoribosyltransferase (EC 2.4.2.10). Genes: pyrE (NFRAN_3022, A0A484II53)
  orotidine 5'-phosphate + diphosphate = orotate + 5-phospho-alpha-D-ribose 1-diphosphate [RHEA:10380]
Step 2 of 2: orotidine-5'-phosphate decarboxylase (EC 4.1.1.23). Genes: pyrF (NFRAN_0745, A0A484IA23)
  orotidine 5'-phosphate + H(+) = UMP + CO2 [RHEA:11596]

Not placed at a step:
Member. Genes: pyrD (NFRAN_0097, A0A484I5F2)
  (S)-dihydroorotate + A = orotate + AH2 [RHEA:18073]
